# Nucleocytoplasmic transport - Pterocles gutturalis (yellow-throated sandgrouse)
KEGG pathway pguu03013
Organism: Pterocles gutturalis (yellow-throated sandgrouse) (Eukaryotes > Animals > Birds > other Neoaves)
Derived from the reference map by orthology, which does not show that the pathway is active here.
Class: Genetic Information Processing > Translation

Genes
  AAAS (104472448): aladin [K14320]
  NUP42 (104470694): nucleoporin-like protein 2 [K14321]
  GLE1 (104457536): nucleoporin GLE1 [K18723]
  104458870: ATP-dependent RNA helicase DDX19A isoform X1 [K18655; EC 5.6.2.7]
  RAE1 (104467638): mRNA export factor [K14298]
  NUP98 (104466645): nuclear pore complex protein Nup98-Nup96 [K14297]
  NUP214 (104461573): nuclear pore complex protein Nup214 [K14317]
  NUP88 (104457706): nuclear pore complex protein Nup88 [K14318]
  RANBP2 (104460777): E3 SUMO-protein ligase RanBP2 [K12172; EC 2.3.2.-]
  104458077: ran GTPase-activating protein 1 [K14319]
  UBE2I (104461316): SUMO-conjugating enzyme UBC9 [K10577]
  SUMO2 (104460257): small ubiquitin-related modifier 2 [K12160]
  SUMO1 (104463453): small ubiquitin-related modifier 1 [K12160]
  NUP85 (104461993): nuclear pore complex protein Nup85 [K14304]
  SEC13 (104459119): protein SEC13 homolog [K14004]
  NUP107 (104464542): LOW QUALITY PROTEIN: nuclear pore complex protein Nup107 [K14301]
  NUP133 (104457708): nuclear pore complex protein Nup133 [K14300]
  SEH1L (104459051): nucleoporin SEH1 [K14299]
  NUP37 (104459167): nucleoporin Nup37 [K14302]
  AHCTF1 (104459441): protein ELYS [K25129]
  NUP58 (104471266): nucleoporin p58/p45 [K14307]
  NUP54 (104458930): LOW QUALITY PROTEIN: nucleoporin p54 [K14308]
  NUP205 (104464061): LOW QUALITY PROTEIN: nuclear pore complex protein Nup205 [K14310]
  NUP188 (104457911): nucleoporin NUP188 homolog [K14311]
  NUP155 (104458498): nuclear pore complex protein Nup155 [K14312]
  NUP93 (104471185): nuclear pore complex protein Nup93 [K14309]
  NDC1 (104462710): nucleoporin NDC1 [K14315]
  104462237: nuclear envelope pore membrane protein POM 121-like [K14316]
  TMEM33 (104465914): transmembrane protein 33 [K20724]
  TPR (104462124): nucleoprotein TPR [K09291]
  NUP50 (104460954): nuclear pore complex protein Nup50 [K14295]
  NUP153 (104465834): nuclear pore complex protein Nup153 [K14296]
  KPNA1 (104467112): importin subunit alpha-5 isoform X1 [K23940]
  104465673: importin subunit alpha-5-like [K15043]
  KPNA2 (104471564): importin subunit alpha-1 [K15043]
  104459190: importin subunit alpha-4 [K23583]
  KPNA4 (104468253): importin subunit alpha-3 [K23583]
  KPNA5 (104458486): importin subunit alpha-6 isoform X1 [K15042]
  KPNA6 (104464928): importin subunit alpha-7 [K15042]
  KPNB1 (104469050): importin subunit beta-1 [K14293]
  TNPO1 (104458583): transportin-1 [K18752]
  IPO5 (104469433): importin-5 [K20222]
  IPO7 (104470066): importin-7 [K20223]
  IPO9 (104458278): importin-9 [K20224]
  104465459: importin-11 [K25201]
  IPO13 (104463783): importin-13 [K25202]
  SNUPN (104469166): snurportin-1 [K13151]
  XPO1 (104458346): exportin-1 [K14290]
  CSE1L (104462535): exportin-2 isoform X1 [K18423]
  XPOT (104458543): exportin-T [K14288]
  XPO4 (104469134): exportin-4 [K25203]
  XPO5 (104463281): LOW QUALITY PROTEIN: exportin-5 [K14289]
  XPO6 (104462715): exportin-6 [K25204]
  RANBP17 (104462870): ran-binding protein 17 [K24115]
  RAN (104463991): GTP-binding nuclear protein Ran [K07936]
  EEF1A1 (104459417): elongation factor 1-alpha 1 [K03231]
  EEF1A2 (104461974): LOW QUALITY PROTEIN: elongation factor 1-alpha 2 [K03231]
  PHAX (104461256): phosphorylated adapter RNA export protein [K14291]
  NCBP1 (104467040): nuclear cap-binding protein subunit 1 [K12882]
  NCBP2 (104462001): nuclear cap-binding protein subunit 2 [K12883]
  NMD3 (104457672): 60S ribosomal export protein NMD3 [K07562]
  104459781: protein mago nashi homolog [K12877]
  CASC3 (104472291): LOW QUALITY PROTEIN: protein CASC3 [K14323]
  EIF4A3 (104469547): eukaryotic initiation factor 4A-III [K13025; EC 5.6.2.7]
  SAP18 (104467949): histone deacetylase complex subunit SAP18 [K14324]
  RNPS1 (104459767): RNA-binding protein with serine-rich domain 1 [K14325]
  PNN (104458542): pinin [K13114]
  UPF1 (104466487): regulator of nonsense transcripts 1 [K14326; EC 5.6.2.5, 5.6.2.3]
  UPF2 (104470725): regulator of nonsense transcripts 2 [K14327]
  UPF3A (104458619): regulator of nonsense transcripts 3A [K14328]
  UPF3B (104462814): regulator of nonsense transcripts 3B [K14328]
  NXT2 (104460079): NTF2-related export protein 2 isoform X1 [K14285]
  104467013: LOW QUALITY PROTEIN: serine/arginine repetitive matrix protein 1-like [K13171]
  THOC1 (104457955): THO complex subunit 1 [K12878]
  THOC2 (104466761): THO complex subunit 2 [K12879]
  THOC5 (104461089): LOW QUALITY PROTEIN: THO complex subunit 5 homolog [K13174]
  THOC7 (104459256): THO complex subunit 7 homolog [K13176]
  THOC3 (104460814): LOW QUALITY PROTEIN: THO complex subunit 3 [K12880]
